Inorganic Ion Transport and Metabolism in Clostridium uliginosum DSM 12992
Subsystem of EMBL GEMs Clostridium uliginosum DSM 12992, a genome-scale metabolic model of Clostridium uliginosum DSM 12992. It holds 27 reactions and 16 genes.
The model file names no subsystems; reactions are grouped by the subsystem or pathway that their identifiers have in BiGG, VMH, KEGG or MetaCyc, so a group may be only a fragment of its pathway.

reaction | equation | compartment | EC | gene rule | PMID
CA2t3pp: Calcium (Ca+2) transport out via proton antiport (periplasm) | Calcium [cytosol] + H+ [periplasm] => H+ [cytosol] + Calcium [periplasm] | several | - | WP_090089328.1 | -
CLt3_2pp: Chloride transport out via proton antiport (2:1) (periplasm) | H+ [cytosol] + 2 Chloride [periplasm] => 2 Chloride [cytosol] + H+ [periplasm] | several | - | WP_090091278.1 | -
CU2tpp: Copper transport in via permease (no H+) | Cu2+ [periplasm] => Cu2+ [cytosol] | several | - | WP_090091718.1 | -
FEENTERabcpp: Fe-enterobactin transport via ABC system (periplasm) | ATP [cytosol] + H2O [cytosol] + Fe-enterobactin [periplasm] => ADP [cytosol] + Fe-enterobactin [cytosol] + H+ [cytosol] + Phosphate [cytosol] | several | 3.6.3.34 | - | -
FEENTERR2: Fe-enterobactin reduction (Fe(III)-unloading) | 2 Fe-enterobactin + Reduced FMN => 2 Enterochelin + 2 Fe2+ + FMN + 2 H+ | cytosol | - | - | -
FE2t3pp: Iron (Fe+2) transport out via proton antiport (periplasm) | Fe2+ [cytosol] + H+ [periplasm] => H+ [cytosol] + Fe2+ [periplasm] | several | - | WP_090088242.1 | -
FE2tpp: Iron (+2) transport in via permease (no H+) | Fe2+ [periplasm] => Fe2+ [cytosol] | several | - | WP_090091718.1 | -
FEENTERtex: Enterochelin transport (secretion periplasm) | Enterochelin [periplasm] + H+ [periplasm] => H+ [cytosol] + Enterochelin [extracellular space] | several | - | - | -
MG2uabcpp: Magnesium (Mg+2) ABC transporter (ubtake, periplasm) | ATP [cytosol] + H2O [cytosol] + Magnesium [periplasm] => ADP [cytosol] + H+ [cytosol] + Magnesium [cytosol] + Phosphate [cytosol] | several | 3.6.3.2 | WP_090087693.1 or WP_090088226.1 or WP_090088836.1 | -
NAt3_2pp: Sodium proton antiporter (H:NA is 2) (periplasm) | Sodium [cytosol] + 2 H+ [periplasm] => 2 H+ [cytosol] + Sodium [periplasm] | several | - | WP_090091688.1 | -
NAt3pp: Sodium transport out via proton antiport (cytoplasm to periplasm) | Sodium [cytosol] + H+ [periplasm] => H+ [cytosol] + Sodium [periplasm] | several | - | WP_090091461.1 | -
NH4tpp: Ammonia reversible transport (periplasm) | Ammonium [periplasm] <=> Ammonium [cytosol] | several | - | none (spontaneous) | -
NO2t2rpp: Nitrite transport in via proton symport, reversible (periplasm) | H+ [periplasm] + Nitrite [periplasm] <=> H+ [cytosol] + Nitrite [cytosol] | several | - | WP_090088819.1 | -
SO4t2pp: Sulfate transport in via proton symport (periplasm to cytoplasm) | H+ [periplasm] + Sulfate [periplasm] => H+ [cytosol] + Sulfate [cytosol] | several | - | WP_090092129.1 | -
CD2t3pp: Cadmium (Cd+2) transport out via proton antiport (periplasm) | Cadmium [cytosol] + H+ [periplasm] => H+ [cytosol] + Cadmium [periplasm] | several | - | WP_090088242.1 | -
CD2tpp: Cadmium (+2) transport in via permease (no H+) | Cadmium [periplasm] => Cadmium [cytosol] | several | - | WP_090091718.1 | -
COBALT2t3pp: Cobalt (Co+2) transport out via proton antiport (periplasm) | Co2+ [cytosol] + H+ [periplasm] => H+ [cytosol] + Co2+ [periplasm] | several | - | WP_090088242.1 | -
COBALT2tpp: Cobalt transport in via permease (no H+) | Co2+ [periplasm] => Co2+ [cytosol] | several | - | WP_090091718.1 | -
Kt2pp: Potassium transport in via proton symport (periplasm) | H+ [periplasm] + Potassium [periplasm] => H+ [cytosol] + Potassium [cytosol] | several | - | WP_090088322.1 | -
Kt3pp: Potassium transport out via proton antiport (periplasm) | Potassium [cytosol] + H+ [periplasm] => H+ [cytosol] + Potassium [periplasm] | several | - | WP_090091461.1 | -
MN2t3pp: Manganese (Mn+2) transport out via proton antiport (periplasm) | Mn2+ [cytosol] + H+ [periplasm] => H+ [cytosol] + Mn2+ [periplasm] | several | - | WP_090088242.1 | -
MN2tpp: Manganese transport in via permease (no H+) | Mn2+ [periplasm] => Mn2+ [cytosol] | several | - | WP_090091718.1 | -
NI2t3pp: Nickle (Ni+2) transport out via proton antiport (periplasm) | Nickel [cytosol] + H+ [periplasm] => H+ [cytosol] + Nickel [periplasm] | several | - | WP_090088242.1 | -
NI2uabcpp: Nickel transport via ABC system (uptake, periplasm) | ATP [cytosol] + H2O [cytosol] + Nickel [periplasm] => ADP [cytosol] + H+ [cytosol] + Nickel [cytosol] + Phosphate [cytosol] | several | 3.6.3.24 | WP_090088226.1 or (WP_090089154.1 and WP_090089157.1 and WP_090089160.1) | -
ZN2abcpp: Zinc (Zn+2) ABC transporter, efflux (periplasm) | ATP [cytosol] + H2O [cytosol] + Zinc [cytosol] => ADP [cytosol] + H+ [cytosol] + Phosphate [cytosol] + Zinc [periplasm] | several | 3.6.3.5 | WP_090088850.1 | -
ZN2tpp: Zinc transport in via permease (no H+) | Zinc [periplasm] => Zinc [cytosol] | several | - | WP_090091718.1 | -
ZN2t3pp: Zinc (Zn+2) transport out via proton antiport (periplasm) | Zinc [cytosol] + H+ [periplasm] => H+ [cytosol] + Zinc [periplasm] | several | - | WP_090088242.1 | -

Genes: WP_090089328.1, WP_090088242.1, WP_090091718.1, WP_090091278.1, WP_090088322.1, WP_090091461.1, WP_090087693.1, WP_090088226.1, WP_090088836.1, WP_090091688.1, WP_090089154.1, WP_090089157.1, WP_090089160.1, WP_090088819.1, WP_090092129.1, WP_090088850.1